baicalein metabolism

Organism: Capsicum annuum
Source: CannuumCyc enzyme list, placed on PMN pathways by enzyme name (computationally predicted pathway/genome database)

Reactions in order:
1. baicalin + H2O => baicalein + D-glucopyranuronate (EC 3.2.1.167; RXN-11760)
   no enzyme is linked to this step in the database
   follows step 3
2. chrysin + NADPH + dioxygen + 2 H+ => baicalein + NADP+ + H2O (EC 1.14.13.-; RXN-14237)
   no enzyme is linked to this step in the database
3. UDP-α-D-glucuronate + baicalein => H+ + UDP + baicalin (EC 2.4.1.253; RXN-11755)
   no enzyme is linked to this step in the database
   follows step 1
4. UDP-α-D-glucose + baicalein => baicalein 7-O-β-D-glucoside + UDP + H+ (EC 2.4.1.-; RXN-14238)
   enzyme: baicalein 7-O-glucosyltransferase, encoded by CA08g03920
   follows step 1, 2

Genes (1): CA08g03920

Identifier: PWY-7212
Pathway class: Flavone Biosynthesis
Linked pathways: baicalin -> baicalein degradation (hydrogen peroxide detoxification); chrysin -> chrysin biosynthesis
Expected taxonomic range: Viridiplantae
Expected taxonomic range: Viridiplantae
References: PMID 20708926, 7312987, 1313232, 9066718, 8390669, 23339711, 10724177, 8593473, 10872235, 10858442

Summary (from the reference record of this pathway):
Scutellaria baicalensis (Baikal skullcap), a species of the Lamiacea family, belongs to the 50 most important medicinal herbs used in traditional Chinese medicine. Especially the roots of this plant are rich on flavones which are characteristic tracer compounds in Scutellaria plants. The flavone aglycones and glucuronides baicalin, baicalein, wogonin 7-O-β-D-glucuronate and wogonin (see wogonin metabolism) are the most extensively studied flavones from Scutellaria and have shown interesting pharmacological properties [PMID 20708926]. Baicalein is more effective than baicalin and has demonstrated antibacterial [PMID 7312987], antiviral [PMID 1313232] and anticancer [PMID 9066718] properties. In addition baicalein was shown to stimulate the chloride secretion in marine vertebrates [PMID 8390669] and activates transcription factors involved in signaling pathways [PMID 23339711]. The metabolism of baicalein comprises 7-O-glucurosylation [PMID 10724177], deglucuronidation, [PMID 8593473], [PMID 10858442] and 7-O-glucosylation [PMID 10872235] reactions. Notably, the baicalin glucurosidase will generate more baicalein, which is usually present in Scutellaria at much lower concentrations than baicalin and might be a first plant defense response to deter pathogens [PMID 20708926]. Moreover, it appears that the baicalin glucurosidase reaction is involved in a novel hydrogen peroxide detoxification pathway (see baicalein degradation (hydrogen peroxide detoxification)).
